Organism: Silvanigrella aquatica. Proteins placed by automatic annotation (unreviewed entries).

Member: 3-deoxy-8-phosphooctulonate synthase (EC 2.5.1.55). Genes: AXG55_06410 (A0A1L4D035)
  D-arabinose 5-phosphate + phosphoenolpyruvate + H2O = 3-deoxy-alpha-D-manno-2-octulosonate-8-phosphate + phosphate [RHEA:14053]

Pathway: lipopolysaccharide biosynthesis (bacterial outer membrane biogenesis) in Silvanigrella aquatica.
